Tricarboxylic acid cycle in Bombus vosnesenskii

Class: Carbohydrate metabolism. Proteins placed by automatic annotation (unreviewed entries).

Sub-pathway: isocitrate from oxaloacetate
Step 1 of 2: citrate synthase (unknown stereospecificity) (EC 2.3.3.16); citrate (Si)-synthase (EC 2.3.3.1). Genes: LOC117241846 (A0A6J3LEB3), LOC117241831 (A0A6J3LGS6)
  oxaloacetate + acetyl-CoA + H2O = citrate + CoA + H(+) [RHEA:16845]
Step 2 of 2: aconitate hydratase (EC 4.2.1.3). Genes: LOC117243148 (A0A6J3LLK6)
  citrate = D-threo-isocitrate [RHEA:10336]

Sub-pathway: succinate from succinyl-CoA (ligase route)
Step 1 of 1: succinate--CoA ligase (ADP-forming) (EC 6.2.1.5); succinate--CoA ligase (GDP-forming) (EC 6.2.1.4). Genes: LOC117230566 (A0A6J3JTG9), LOC117230565 (A0A6J3JUM2), LOC117232354 (A0A6J3K3A9), LOC117242998 (A0A6J3LLD0)
  succinate + ATP + CoA = succinyl-CoA + ADP + phosphate [RHEA:17661]
  GTP + succinate + CoA = succinyl-CoA + GDP + phosphate [RHEA:22120]
Step 1 of 1: succinate--CoA ligase (GDP-forming) (EC 6.2.1.4). Genes: LOC117230565 (A0A6J3JTA6), LOC117242998 (A0A6J3LKT3)
  GTP + succinate + CoA = succinyl-CoA + GDP + phosphate [RHEA:22120]

Sub-pathway: fumarate from succinate (eukaryal route)
Step 1 of 1: succinate dehydrogenase (EC 1.3.5.1). Genes: LOC117235352 (A0A6J3KJ43), LOC117237513 (A0A6J3KWF4), LOC117237512 (A0A6J3KWV8), LOC117239567 (A0A6J3L948)
  a quinone + succinate = fumarate + a quinol [RHEA:40523]

Not placed at a step:
Other members. Genes: LOC117232291 (A0A6J3K5M2), LOC117241846 (A0A6J3LEZ3)
